L-homocysteine biosynthesis in Habropoda laboriosa

Class: Amino-acid biosynthesis. Proteins placed by automatic annotation (unreviewed entries).

Sub-pathway: L-homocysteine from S-adenosyl-L-homocysteine
Step 1 of 1: adenosylhomocysteinase (EC 3.13.2.1). Genes: WH47_01024 (A0A0L7R5T9), WH47_03369 (A0A0L7RBS6)
  S-adenosyl-L-homocysteine + H2O = L-homocysteine + adenosine [RHEA:21708]
